1,6-anhydro-N-acetylmuramate degradation in Candidatus Scalindua japonica

Class: Amino-sugar metabolism. Proteins placed by automatic annotation (unreviewed entries).

Member: anhydro-N-acetylmuramic acid kinase (EC 2.7.1.170). Genes: anmK (SCALIN_C28_0103, A0A286U1F1)
  1,6-anhydro-N-acetyl-beta-muramate + ATP + H2O = N-acetyl-D-muramate 6-phosphate + ADP + H(+) [RHEA:24952]
